Protein biosynthesis > ribosome biogenesis > rRNA biosynthesis > post-transcriptional rRNA modification > pseudouridylation > H/ACA small nucleolar ribonucleoprotein (snoRNP) rRNA pseudouridylation complex > core component Gar1
Saccharum spontaneum, MapMan bin assignment (PLAZA 5.0)

Identifier: 17.1.1.2.2.1.2
Parent bin: Protein biosynthesis > ribosome biogenesis > rRNA biosynthesis > post-transcriptional rRNA modification > pseudouridylation > H/ACA small nucleolar ribonucleoprotein (snoRNP) rRNA pseudouridylation complex

Genes assigned to this bin (4):
Sspon.06G0015890-1A, Sspon.06G0015890-2B, Sspon.06G0015890-3C, Sspon.06G0015890-4D
